Organism: Halobacillus alkaliphilus. Proteins placed by automatic annotation (unreviewed entries).

Member: glycine hydroxymethyltransferase (EC 2.1.2.1). Genes: glyA (SAMN05216353_10868, A0A1I2LGF3)
  (6R)-5,10-methylene-5,6,7,8-tetrahydrofolate + glycine + H2O = (6S)-5,6,7,8-tetrahydrofolate + L-serine [RHEA:15481]
Member: formate--tetrahydrofolate ligase (EC 6.3.4.3). Genes: fhs (SAMN05216353_10374, A0A1I2K2T9)
  (6S)-5,6,7,8-tetrahydrofolate + formate + ATP = (6R)-10-formyltetrahydrofolate + ADP + phosphate [RHEA:20221]
Member: methylenetetrahydrofolate dehydrogenase (NADP(+)) (EC 1.5.1.5); methenyltetrahydrofolate cyclohydrolase (EC 3.5.4.9). Genes: folD (SAMN05216353_101207, A0A1I2JHZ5)
  (6R)-5,10-methylene-5,6,7,8-tetrahydrofolate + NADP(+) = (6R)-5,10-methenyltetrahydrofolate + NADPH [RHEA:22812]
  (6R)-5,10-methenyltetrahydrofolate + H2O = (6R)-10-formyltetrahydrofolate + H(+) [RHEA:23700]

Pathway: tetrahydrofolate interconversion (one-carbon metabolism) in Halobacillus alkaliphilus.
